Acetylation

Organism: Sus scrofa
Source: Reactome R-SSC-156582; GO: xenobiotic metabolic process (GO:0006805)

Inferred computationally, by protein orthology, from the curated human pathway; names of forms and residue numbers follow that pathway's proteins.

Part of: Phase II - Conjugation of compounds

References, PMID: 1559981, 12052143, 2340091

Steps in order:

Reaction 1: The acetyl group from acetyl-CoA is transferred to NAT1
Inputs: Ac-CoA + A0A480RQR3
Outputs: A0A480RQR3 {S-acetyl-L-cysteine at 68} + CoA-SH
Location: cytosol
Catalyst: A0A480RQR3, protein-cysteine S-acyltransferase activity (EC 2.3.1)
Where:
  Ac-CoA = acetyl-CoA(4-)
  CoA-SH = coenzyme A(4-)
References, PMID: 1559981
Followed by: step 2

Reaction 2: NAT1 acetylation
Inputs: A0A480RQR3 {S-acetyl-L-cysteine at 68} + NAT1 substrate
Outputs: NAT1 acetylated conjugate + A0A480RQR3
Location: cytosol
Catalyst: A0A480RQR3 {S-acetyl-L-cysteine at 68}, arylamine N-acetyltransferase activity (EC 2.3.1.5)
Where:
  NAT1 substrate = any of NHABP, ABENZ, ASAL, SAMD
  NHABP = N-hydroxy-4-aminobiphenyl
  ABENZ = 4-aminobenzoic acid
  ASAL = 4-aminosalicylic acid
  SAMD = sulfanilamide
  NAT1 acetylated conjugate = any of N-acetoxy-1,1'-biphenyl-4-amine, NAcPAB, NAcPAS, sulfacetamide
  NAcPAB = 4-acetamidobenzoate
  NAcPAS = 4-acetamidosalicylate
References, PMID: 28380339
Followed by: step 1

Reaction 3: The acetyl group from acetyl-CoA is transferred to NAT2
Inputs: Ac-CoA + Homologues of NAT2
Outputs: Homologues of AcC-NAT2 + CoA-SH
Location: cytosol
Catalyst: Homologues of NAT2, protein-cysteine S-acyltransferase activity (EC 2.3.1)
Where:
  Homologues of NAT2 = any of A0A480RQR3, LOC100511540
  Homologues of AcC-NAT2 = any of A0A480RQR3 {S-acetyl-L-cysteine at 68}, LOC100511540 {S-acetyl-L-cysteine at 68}
References, PMID: 1559981
Followed by: step 4

Reaction 4: NAT2 acetylation
Inputs: NAT2 substrate + Homologues of AcC-NAT2
Outputs: Homologues of NAT2 + NAT2 acetylated conjugate
Location: cytosol
Catalyst: Homologues of AcC-NAT2, arylamine N-acetyltransferase activity (EC 2.3.1.5)
Where:
  NAT2 substrate = any of Paraxanthine, ISNZ, NHABP
  Paraxanthine = 1,7-dimethylxanthine
  ISNZ = isoniazide
  NAT2 acetylated conjugate = any of AFMU, NAcISNZ, N-acetoxy-1,1'-biphenyl-4-amine
  AFMU = 5-acetamido-6-formamido-3-methyluracil
  NAcISNZ = N'-acetylisoniazid
References, PMID: 8353847, 8068562, 23517104
Followed by: step 3

Genes (2): A0A480RQR3, LOC100511540